S-methyl-5-thio-α-D-ribose 1-phosphate degradation I

Organism: Malus domestica
Source: MdomesticaCyc enzyme list, placed on PMN pathways by enzyme name (computationally predicted pathway/genome database)

Reaction steps:
1. S-methyl-5-thio-α-D-ribose 1-phosphate => 5-(methylsulfanyl)-ribulose 1-phosphate (EC 5.3.1.23; 5.3.1.23-RXN)
   enzyme: 5-methylthioribose-1-phosphate isomerase, encoded by MD02G1094700, MD15G1219600
2. 5-(methylsulfanyl)-ribulose 1-phosphate => 5-(methylsulfanyl)-2,3-dioxopentyl 1-phosphate + H2O (EC 4.2.1.109; R145-RXN)
   enzyme: methylthioribulose-1-phosphate dehydratase, encoded by MD03G1229100, MD11G1249900
3. 5-(methylsulfanyl)-2,3-dioxopentyl 1-phosphate => H+ + 2-hydroxy-5-(methylsulfanyl)-3-oxopent-1-enyl 1-phosphate (EC 5.3.2.5; R82-RXN)
   no enzyme is linked to this step in the database
4. 2-hydroxy-5-(methylsulfanyl)-3-oxopent-1-enyl 1-phosphate + H2O => 1,2-dihydroxy-5-(methylsulfanyl)pent-1-en-3-one + phosphate (EC 3.1.3.87; R83-RXN)
   no enzyme is linked to this step in the database
5. 1,2-dihydroxy-5-(methylsulfanyl)pent-1-en-3-one + dioxygen => H+ + 4-(methylsulfanyl)-2-oxobutanoate + formate (EC 1.13.11.54; R147-RXN)
   enzyme: 1,2-dihydroxy-5-(methylthio)pent-1-en-3-one:oxygen oxidoreductase (formate-forming), encoded by MD13G1199600, MD16G1199500, MD16G1199600
6. 2-oxoglutaramate + L-methionine <=> L-glutamine + 4-(methylsulfanyl)-2-oxobutanoate (EC 2.6.1; RXN-15650)
   enzyme: 2-oxo-4-methylthiobutanoate-glutamine aminotransferase, encoded by MD08G1166900, MD11G1317900, MD15G1353000
7. 2-oxoglutaramate + H2O => 2-oxoglutarate + ammonium (EC 3.5.1.3, 3.5.1.111; RXN-13072)
   enzyme: 2-oxoglutaramate amidase, encoded by MD09G1185100

Genes (11): MD02G1094700, MD15G1219600, MD03G1229100, MD11G1249900, MD13G1199600, MD16G1199500, MD16G1199600, MD08G1166900, MD11G1317900, MD15G1353000, MD09G1185100

Identifier: PWY-4361
Pathway class: S-methyl-5-thio-α-D-ribose 1-phosphate Degradation
Part of: L-methionine salvage cycle II (plants)
Linked pathways: S-methyl-5-thio-α-D-ribose 1-phosphate -> S-methyl-5'-thioadenosine degradation II; L-methionine -> S-adenosyl-L-methionine biosynthesis

Summary (from the reference record of this pathway):
General Background Polyamines, organic molecules with multiple amino groups, are critical for proper regulation of the cell cycle, and are synthesized in large amounts in rapidly growing cells. During polyamine synthesis L-methionine is consumed through the utilization of S-adenosyl-L-methionine (SAM), in a reaction that releases S-methyl-5'-thioadenosine (MTA) (see the pathway spermidine biosynthesis I for an example). MTA is a strong inhibitor of polyamine biosynthesis and transmethylation reactions, and its concentration is tightly regulated. This control is achieved through the methionine salvage I (bacteria and plants) pathway, where MTA is recycled through a series of reactions that convert its 5-methylthio-D-ribose moiety to L-methionine. About This Pathway The methionine salvage pathway is found in a wide variety of organisms, including bacteria, protozoa, plants and mammals. It has been partially characterized for a number of organisms, including rat [PMID 7852397, 7068632, 7007366], plants, yeast [PMID 3906034], bacteria and protozal parasites [PMID 8585735, 11443076]. The best characterized pathway is from the Gram-negative bacterium Klebsiella pneumoniae [PMID 8694776, 11371200, 9880484, 7852397, 8227039]. However, the initial steps of the methionine salvage pathway, between S-methyl-5'-thioadenosine (MTA) and 5-methylthioribulose-1-phosphate (MTRP), are different between microorganisms (such as the bacteria Klebsiella pneumoniae [PMID 8694776] and Bacillus subtilis [PMID 12022921]), protozoa (such as Giardia intestinalis and Plasmodium falciparum [PMID 2854458]) and mammalian cells. This pathway shows the methionine salvage pathway utilized by most bacteria. In all cases, MTRP is subsequently recycled to L-methionine by the same route. This metabolic differences in the first step of the pathway are being exploited for developing new drugs targeted against pathogenic microorganisms that utilize the MTA nucleosidase-MTR kinase pathway [PMID 2854458, 2153115, 1929327]. MTRP is coverted to 5-(methylthio)-2,3-dioxopentyl phosphate by the extraction of a water molecule, and the later is converted to 1,2-dihydroxy-5-(methylthio)pent-1-en-3-one by the enzyme 2,3-diketo-5-methylthiopentyl-1-phosphate enolase, which at least in some strains, such as Bacillus subtilis, is a member of the RubisCO protein family [PMID 17352497]. 1,2-dihydroxy-5-(methylthio)pent-1-en-3-one can be oxidized to 2-oxo-4-methylthiobutanoate (KMTB) non-enzymatically in the presence of air [PMID 7852397]. However, in the cell this reaction is catalyzed by the enzyme acireductone dioxygenase [Ni(II)-requiring] [PMID 11371200, 9880484]. It is yet unknown whether the non-enzymatic reaction occurs in vivo [PMID 7852397]. 1,2-dihydroxy-5-(methylthio)pent-1-en-3-one can also be oxidized to formate and 3-S-methylmercaptopropionate, which is a shunt of the methionine salvage pathway (see methylthiopropionate biosynthesis) [PMID 11371200, 9880484, 7852397]. Interestingly, the two reactions are catalyzed by enzymes that share a common polypeptide sequence and differ only in the metal ion present. The Fe-ARD enzyme catalyzes the conversion to 2-oxo-4-methylthiobutanoate, while the Ni-ARD enzyme produces 3-S-methylmercaptopropionate [PMID 12022880]. The purpose of this off-pathway reaction is yet unknown; it may, however, provide a mechanism for regulating L-methionine levels in vivo [PMID 11371200]. This Pathway in Plants: In plants, this methionine recycling pathway is known as the MTA or Yang Cycle. While studying the production of ethylene in apple fruit tissue, Baur and Yang noted that, although methionine was in quantities sufficient for the production of ethylene only for a few hours, ethylene was being produced for months. Since no volatile sulfur was detected, it was postulated that it was recycled to replenish the methionine pool. It was later shown that the methylthio group of MTA was recycled to methionine via 5'-methylthioribose (MTR) and 5'-methylthioribose-1-phosphate (MTR-1-P). It was initially thought that this methylthio group was transferred to a four carbon acceptor molecule such as homoserine to regenerate methionine. Later studies however showed that in plants, like in yeast cells, rat liver and bacterial extracts, the ribose moiety of MTA was also incorporated into the 2-aminobutyrate moiety of methionine. In animals, MTA is also recycled to methionine but not through the production of MTR. Instead, MTA is phosphorolytically cleaved by MTA phosphorylase (EC 2.4.2.28) to yield MTR-1-P. Although the participation of α-keto-γ-methylthiobutyric acid (KMB) as an intermediate in the Yang Cycle has been demonstrated in avocado extracts, little is known of the exact nature of the intermediates involved in the rest of the cycle. Key Notes on the plant Enzymes: Few enzymes have been characterized in plants for this pathway, and even fewer have been characterized with nucleic and/or protein sequences. The section of the pathway from SAM to MTR is fairly well characterized with enzymes purified from several species: methionine-adenosyltransferases (SAM), ACC synthases, MTA nucleosidases and MTR kinases. The latter part of the pathway, leading to the formation of KMB, has proven elusive. The conversion of KMB to methionine appears to occur rapidly as KMB does not seem to accumulate in plants. Recently, an enzyme from rice catalyzing the Fe2+-acireductone dioxygenase step (EC 1.13.11.54) has been isolated. This enzyme appears to have a preference for Fe2+ rather than Ni2+ suggesting the enzyme might be involved mostly in the methionine salvage I (bacteria and plants) rather than the shunt pathway producing the cytotoxic compound 3-S-methylthiopropionate (methylthiopropionate biosynthesis) [PMID 16297065]. Review: [PMID 19946895]
